trans-zeatin biosynthesis

Organism: Zea mays Ms71
Source: MaizeGDB_E2P2_Ms71 E2P2 pathway table (computationally predicted pathway/genome database)

Steps:
1. H+ + prenyl diphosphate + ATP => N6-(Δ2-isopentenyl)-adenosine 5'-triphosphate + diphosphate (EC 2.5.1.112; RXN-4303)
   enzyme: adenylate dimethylallyltransferase (ADP/ATP-dependent), encoded by Zm00035ab161370, Zm00035ab306310, Zm00035ab374260
2. N6-(Δ2-isopentenyl)-adenosine 5'-triphosphate + dioxygen + a reduced [NADPH-hemoprotein reductase] => trans-zeatin riboside triphosphate + an oxidized [NADPH-hemoprotein reductase] + H2O (EC 1.14.14; RXN-4304)
   no enzyme is linked to this step in the database
3. trans-zeatin riboside triphosphate + H2O => 2 H+ + trans-zeatin riboside diphosphate + phosphate (RXN-4310)
   no enzyme is linked to this step in the database
4. prenyl diphosphate + ADP => N6-(Δ2-isopentenyl)-adenosine 5'-diphosphate + diphosphate (EC 2.5.1.112; RXN-4305)
   no enzyme is linked to this step in the database
5. N6-(Δ2-isopentenyl)-adenosine 5'-diphosphate + dioxygen + a reduced [NADPH-hemoprotein reductase] => trans-zeatin riboside diphosphate + an oxidized [NADPH-hemoprotein reductase] + H2O (EC 1.14.14; RXN-4306)
   no enzyme is linked to this step in the database
6. trans-zeatin riboside diphosphate + H2O => H+ + trans-zeatin riboside monophosphate + phosphate (RXN-4312)
   no enzyme is linked to this step in the database
   follows step 3
7. prenyl diphosphate + AMP => N6-(Δ2-isopentenyl)-adenosine 5'-monophosphate + diphosphate (EC 2.5.1.27; RXN-4307)
   enzyme: adenylate dimethylallyltransferase (AMP-dependent), encoded by Zm00035ab063290, Zm00035ab086960, Zm00035ab097960, Zm00035ab135760, Zm00035ab161370, Zm00035ab306310, Zm00035ab314660, Zm00035ab374260
8. N6-(Δ2-isopentenyl)-adenosine 5'-monophosphate + dioxygen + a reduced [NADPH-hemoprotein reductase] => trans-zeatin riboside monophosphate + an oxidized [NADPH-hemoprotein reductase] + H2O (EC 1.14.14; RXN-4308)
   no enzyme is linked to this step in the database
9. trans-zeatin riboside monophosphate + H2O => trans-zeatin + D-ribofuranose 5-phosphate (RXN-4314)
   no enzyme is linked to this step in the database
   follows step 6
10. N6-(Δ2-isopentenyl)-adenosine 5'-monophosphate + H2O => D-ribofuranose 5-phosphate + N6-dimethylallyladenine (EC 3.2.2; RXN-4313)
   no enzyme is linked to this step in the database
   follows step 7
11. N6-dimethylallyladenine + H2O + an oxidized electron carrier => trans-zeatin + a reduced two electron carrier (RXN-4317)
   no enzyme is linked to this step in the database

Genes (8): Zm00035ab161370, Zm00035ab306310, Zm00035ab374260, Zm00035ab063290, Zm00035ab086960, Zm00035ab097960, Zm00035ab135760, Zm00035ab314660

Identifier: PWY-2681
Synonyms: trans-cytokinin biosynthesis; AMP-dependent cytokinin biosynthesis
Pathway class: Cytokinin Biosynthesis
Evidence in the reference record: computational

Summary (from the reference record of this pathway):
General Background Cytokinins play important physiological roles in plants, from promotion of cell division, to release of lateral buds from apical dominance or delay of senescence. Although their biological activity, signal transduction and metabolism have long been studied, much remains to be uncovered of their genetics and biosynthesis [PMID 11337393]. The natural cytokinins are adenine derivatives and can be classified by the configuration of their N6-side chain as either isoprenoid or aromatic cytokinins. The most prevalent cytokinins by far are those with an unsaturated isoprenoid side chain, and in particular those with a trans-hydroxylated N6-side chain, such as trans-zeatin and its derivatives. In terms of biological activity, it would seem that, at least in the plant Arabidopsis thaliana, two cytokinin species: trans-zeatin (tZ) and N6-dimethylallyladenine (iP), are considered to be active forms. By contrast, cis-zeatin (cZ) exhibits only low or no activity in this plant. It has been suggested that cis-zeatin might contribute to the synthesis of trans-zeatin through interconversion by a zeatin cis-trans-isomerase [PMID 12231873]. The biosynthesis of cis-zeatin is described in cis-zeatin biosynthesis. Multiple routes have been proposed for the biosynthesis of trans-zeatin. One pathway is described here. A second, tRNA pathway has been proposed based on the discovery that some tRNA molecules contain an isopentenyl adenosine (iPA) residue at the site adjacent to the anticodon [PMID 402938]. The modification is catalyzed by an enzyme that has been identified in various organisms including Escherichia coli [PMID 4346747], Saccharomyces cerevisiae [PMID 4311031], Lactobacillus acidophilus [PMID 809333], Homo sapiens [PMID 11111046] and Zea mays [PMID 342386]. About This Pathway The pathway thought to produce the majority of de novo cytokinins utilizes dimethylallyl diphosphate and AMP, ADP or ATP as substrates, and proceeds via the intermediate N6-(Δ2-isopentenyl)-adenosine 5'-monophosphate. The isopentenyl group of dimethylallyl diphosphate is transferred to the N6 of AMP, ADP or ATP, resulting in the production of N6-(Δ2-isopentenyl)-adenosine 5'-monophosphate, N6-(Δ2-isopentenyl)-adenosine 5'-diphosphate and N6-(Δ2-isopentenyl)-adenosine 5'-triphosphate, respectively. These reactions are catalyzed by a single enzyme, adenylate isopentenyltransferase. In Arabidopsis thaliana seven IPT genes have been identified [PMID 11313355, 11479373, 12734720]. It has been shown that an enzyme encoded by the LOG gene removes the phosphoribosyl group from N6-(Δ2-isopentenyl)-adenosine 5'-monophosphate, producing N6-dimethylallyladenine, which can be converted to the active trans-zeatin by a single hydroxylation reaction [PMID 17287810]. In addition, another hydroxylase in known to act on N6-(Δ2-isopentenyl)-adenosine 5'-monophosphate, N6-(Δ2-isopentenyl)-adenosine 5'-diphosphate and N6-(Δ2-isopentenyl)-adenosine 5'-triphosphate, converting them to trans-zeatin ribosides [PMID 15280363]. Following the removal of the phosphate groups from the di- and tri-phosphate forms, the product, trans-zeatin riboside monophosphate, is converted to the active form by the LOG-encoded phosphoribohydrolase [PMID 17287810]. Two possible sources exist for the prenyl group: the mevalonate pathway (MVA) and the methylerythritol phosphate pathway (MEP). In Arabidopsis thaliana, the plastidic MEP pathway is at the origin of the trans-zeatin species, whereas the cis-zeatin derivatives use the cytosolic MVA pathway [PMID 14726522].
